Organism: Flavobacterium commune. Proteins placed by automatic annotation (unreviewed entries).

Sub-pathway: alpha-ribazole from 5,6-dimethylbenzimidazole
Step 1 of 2: nicotinate-nucleotide--dimethylbenzimidazole phosphoribosyltransferase (EC 2.4.2.21). Genes: cobT (BIW12_12315, A0A1D9PES8)
  5,6-dimethylbenzimidazole + nicotinate beta-D-ribonucleotide = alpha-ribazole 5'-phosphate + nicotinate + H(+) [RHEA:11196]

Pathway: alpha-ribazole biosynthesis (nucleoside biosynthesis) in Flavobacterium commune.
